EMBL GEMs Novosphingobium lindaniclasticum LE124: Glycolysis / Gluconeogenesis
Organism: Novosphingobium lindaniclasticum LE124
20 reactions and 25 genes.
The model file names no subsystems; reactions are grouped by the subsystem or pathway that their identifiers have in BiGG, VMH, KEGG or MetaCyc, so a group may be only a fragment of its pathway.

1. Alcohol dehydrogenase (ethanol, NADP) (ALCD2y), EC 1.1.1.1, 1.1.1.184, 1.1.1.2
   Ethanol + NADP+ ⇌ Acetaldehyde + H+ + NADPH  (cytosol)
   Genes: WP_021232526.1 or WP_031342173.1

2. Enolase (ENO), EC 4.2.1.11
   D-Glycerate 2-phosphate ⇌ H2O + Phosphoenolpyruvate  (cytosol)
   Genes: WP_021235752.1

3. Pyruvate kinase (PYK), EC 2.7.1.40
   ADP + H+ + Phosphoenolpyruvate → ATP + Pyruvate  (cytosol)
   Genes: WP_021235605.1 or WP_052018300.1

4. Pyruvate-ferredoxin oxidoreductase (POR_syn), EC 1.2.7.1, 1.2.7.11
   CoA + Pyruvate + 2 Oxidized ferredoxin → Acetyl-CoA + CO2 + H+ + 2 Reduced ferredoxin  (cytosol)

5. Fructose-bisphosphate aldolase (FBA), EC 4.1.2.13
   D-Fructose 1,6-bisphosphate ⇌ Dihydroxyacetone phosphate + Glyceraldehyde 3-phosphate  (cytosol)
   Genes: WP_021236257.1

6. Triose-phosphate isomerase (TPI), EC 5.3.1.1
   Dihydroxyacetone phosphate ⇌ Glyceraldehyde 3-phosphate  (cytosol)
   Genes: WP_021236255.1 or WP_031342660.1

7. Glyceraldehyde-3-phosphate dehydrogenase (GAPD), EC 1.2.1.59
   Glyceraldehyde 3-phosphate + NAD+ + Phosphate ⇌ 3-Phospho-D-glyceroyl phosphate + H+ + NADH  (cytosol)
   Genes: WP_021236253.1

8. Phosphoglycerate kinase (PGK), EC 2.7.2.3
   3-Phospho-D-glycerate + ATP ⇌ 3-Phospho-D-glyceroyl phosphate + ADP  (cytosol)
   Genes: WP_021236255.1

9. Fructose-bisphosphatase (FBP), EC 3.1.3.11
   D-Fructose 1,6-bisphosphate + H2O → D-Fructose 6-phosphate + Phosphate  (cytosol)
   Genes: WP_021232727.1 or WP_021233111.1 or WP_021235078.1

10. Glucose 6 phosphate isomerase (G6PI3), EC 5.3.1.9
   Beta D glucose 6 phosphate ⇌ D-Fructose 6-phosphate  (cytosol)
   Genes: WP_021236294.1

11. Glucose-6-phosphate isomerase (PGI), EC 5.3.1.9
   D-Glucose 6-phosphate ⇌ D-Fructose 6-phosphate  (cytosol)
   Genes: WP_021236294.1

12. Hexokinase (D-glucose:ATP) (HEX1), EC 2.7.1.2
   ATP + D-Glucose → ADP + D-Glucose 6-phosphate + H+  (cytosol)
   Genes: WP_021233588.1 or WP_021234066.1

13. PEPCK re (PEPCK_re), EC 4.1.1.32
   GTP + Oxaloacetate → CO2 + GDP + Phosphoenolpyruvate  (cytosol)
   Genes: WP_031342434.1

14. Phosphoglycerate mutase (PGM), EC 5.4.2.12
   D-Glycerate 2-phosphate ⇌ 3-Phospho-D-glycerate  (cytosol)
   Genes: WP_021235156.1 or WP_021236155.1

15. 1,4-alpha-glucan branching enzyme (glycogen -> bglycogen) (GLBRAN2), EC 2.4.1.18
   Glycogen → Branching glycogen  (cytosol)
   Genes: WP_021232021.1

16. Glycogen phosphorylase (GLCP2), EC 2.4.1.1
   Branching glycogen + Phosphate → D-Glucose 1-phosphate  (cytosol)
   Genes: WP_031341248.1

17. Glucose-1-phosphate adenylyltransferase (GLGC), EC 2.7.7.27
   ATP + D-Glucose 1-phosphate + H+ → ADPglucose + Diphosphate  (cytosol)
   Genes: WP_021232022.1 or WP_021235161.1

18. Glycogen synthase (ADPGlc) (GLCS1), EC 2.4.1.21
   ADPglucose → ADP + Glycogen + H+  (cytosol)
   Genes: WP_031341250.1 or WP_081673923.1

19. Glycogen phosphorylase (GLCP)
   Glycogen + Phosphate → D-Glucose 1-phosphate  (cytosol)
   Genes: WP_031341248.1

20. Glycogen debranching enzyme (bglycogen -> glycogen) (GLDBRAN2), EC 2.4.1.18
   Branching glycogen → Glycogen  (cytosol)
   Genes: WP_021235073.1